Peptidoglycan biosynthesis in Solidesulfovibrio magneticus RS-1

Class: Cell wall biogenesis. Proteins placed by automatic annotation (unreviewed entries).

Member: UDP-N-acetylmuramate dehydrogenase (EC 1.3.1.98). Genes: murB (DMR_02170, C4XGC8), murB (DMR_33250, C4XK67)
  UDP-N-acetyl-alpha-D-muramate + NADP(+) = UDP-N-acetyl-3-O-(1-carboxyvinyl)-alpha-D-glucosamine + NADPH + H(+) [RHEA:12248]
Member: glutamate racemase (EC 5.1.1.3). Genes: murI (DMR_07870, C4XJS3)
  L-glutamate = D-glutamate [RHEA:12813]
Member: UDP-N-acetylmuramoyl-L-alanine--D-glutamate ligase (EC 6.3.2.9). Genes: murD (DMR_33290, C4XK71)
  UDP-N-acetyl-alpha-D-muramoyl-L-alanine + D-glutamate + ATP = UDP-N-acetyl-alpha-D-muramoyl-L-alanyl-D-glutamate + ADP + phosphate + H(+) [RHEA:16429]
Member: UDP-N-acetylmuramoyl-L-alanyl-D-glutamate--2,6-diaminopimelate ligase (EC 6.3.2.13). Genes: murE (DMR_33320, C4XK74)
  UDP-N-acetyl-alpha-D-muramoyl-L-alanyl-D-glutamate + meso-2,6-diaminopimelate + ATP = UDP-N-acetyl-alpha-D-muramoyl-L-alanyl-gamma-D-glutamyl-meso-2,6-diaminopimelate + ADP + phosphate + H(+) [RHEA:23676]
Member: peptidoglycan glycosyltransferase (EC 2.4.99.28). Genes: rodA (DMR_04740, C4XI03), DMR_34830 (C4XK81), pbpC (DMR_17570, C4XQ83)
  [GlcNAc-(1->4)-Mur2Ac(oyl-L-Ala-gamma-D-Glu-L-Lys-D-Ala-D-Ala)](n)-di-trans,octa-cis-undecaprenyl diphosphate + beta-D-GlcNAc-(1->4)-Mur2Ac(oyl-L-Ala-gamma-D-Glu-L-Lys-D-Ala-D-Ala)-di-trans,octa-cis-undecaprenyl diphosphate = [GlcNAc-(1->4)-Mur2Ac(oyl-L-Ala-gamma-D-Glu-L-Lys-D-Ala-D-Ala)](n+1)-di-trans,octa-cis-undecaprenyl diphosphate + di-trans,octa-cis-undecaprenyl diphosphate + H(+) [RHEA:23708]
Member: UDP-N-acetylmuramoyl-tripeptide--D-alanyl-D-alanine ligase (EC 6.3.2.10). Genes: murF (DMR_33310, C4XK73)
  D-alanyl-D-alanine + UDP-N-acetyl-alpha-D-muramoyl-L-alanyl-gamma-D-glutamyl-meso-2,6-diaminopimelate + ATP = UDP-N-acetyl-alpha-D-muramoyl-L-alanyl-gamma-D-glutamyl-meso-2,6-diaminopimeloyl-D-alanyl-D-alanine + ADP + phosphate + H(+) [RHEA:28374]
Other members. Genes: murJ (DMR_16950, C4XPK6), DMR_46240 (C4XSI3), DMR_23040 (C4XSV3)
